One subsystem of AGORA2 Proteus mirabilis AOUC 001, a genome-scale metabolic model of Proteus mirabilis AOUC 001, version 2.01: 5 reactions and 5 genes.
Reactions are grouped by the subsystem they have in other AGORA2 strains.

- ATP + H+ + Propionate -> Propinol adenylate + Diphosphate in the cytoplasm. Propanoate:CoA ligase (AMP-forming) irreversible, encoded by Proteus_mirabilis_AOUC_001__.RAST.CDS.4010.
- Propinol adenylate + CoA <-> AMP + H+ + Propanoyl-CoA in the cytoplasm. Propinol Adenylate:Coa Ligase (AMP-Forming) Ec:6.2.1.17 Ec:6.2.1.1, encoded by Proteus_mirabilis_AOUC_001__.RAST.CDS.4010. MetaNetX MNXR5630.
- ATP + D-glycerate -> 3-Phospho-D-glycerate + ADP + H+ in the cytoplasm. ATP:(R)-Glycerate 3-Phosphotransferase Ec:2.7.1.31, encoded by Proteus_mirabilis_AOUC_001__.RAST.CDS.3454. MetaNetX MNXR2756.
- Isocitrate + NADP+ <-> oxalatosuccinate(3-) + H+ + NADPH in the cytoplasm. Isocitrate:NADP+ Oxidoreductase (Decarboxylating) Ec:1.1.1.42, encoded by Proteus_mirabilis_AOUC_001__.RAST.CDS.2187 or Proteus_mirabilis_AOUC_001__.RAST.CDS.2238 or Proteus_mirabilis_AOUC_001__.RAST.CDS.2180. KEGG R01899; MetaNetX MNXR105340.
- oxalatosuccinate(3-) + H+ -> 2-Oxoglutarate + CO2 in the cytoplasm. Oxalosuccinate:NADP+ Oxidoreductase (Decarboxylating) Ec:1.1.1.42, encoded by Proteus_mirabilis_AOUC_001__.RAST.CDS.2180 or Proteus_mirabilis_AOUC_001__.RAST.CDS.2238 or Proteus_mirabilis_AOUC_001__.RAST.CDS.2187. KEGG R00268; MetaNetX MNXR105305.

Subsystem: Unassigned